L-cysteine biosynthesis in Candidatus Moranella endobia PCIT

Class: Amino-acid biosynthesis. Proteins placed by automatic annotation (unreviewed entries).

Sub-pathway: L-cysteine from L-serine
Step 1 of 2: serine O-acetyltransferase (EC 2.3.1.30). Genes: cysE (MEPCIT_276, F7XXU1)
  L-serine + acetyl-CoA = O-acetyl-L-serine + CoA [RHEA:24560]
